A KEGG organism pathway
Organism: Vibrio ruber (Prokaryotes > Bacteria > other Gammaproteobacteria > Vibrio)
The steps and any description are KEGG's general ones. This genome's genes are matched to them by orthology.

Reaction sequence 1
(1) (S)-1-Pyrroline-5-carboxylate + Malonyl-CoA => (2S,5S)-trans-Carboxymethylproline. Malonyl-CoA + (S)-1-Pyrroline-5-carboxylate + H2O <=> CoA + (2S,5S)-trans-Carboxymethylproline + CO2 (R10485, EC 2.3.1.226). Catalysed by carboxymethylproline synthase: RND59_08415.
(2) (2S,5S)-trans-Carboxymethylproline => (3S,5S)-Carbapenam-3-carboxylic acid. ATP + (2S,5S)-trans-Carboxymethylproline <=> AMP + Diphosphate + (3S,5S)-Carbapenam-3-carboxylic acid (R10556, EC 6.3.3.6). Catalysed by carbapenam-3-carboxylate synthase: RND59_08420.
(3) (3S,5S)-Carbapenam-3-carboxylic acid => (5R)-Carbapen-2-em-3-carboxylate. (3S,5S)-Carbapenam-3-carboxylic acid + 2-Oxoglutarate + Oxygen <=> (5R)-Carbapen-2-em-3-carboxylate + Succinate + CO2 + H2O (R10415, EC 1.14.20.3). Catalysed by (5R)-carbapenem-3-carboxylate synthase: RND59_08410.

Further reactions
- L-Glutamate => L-Glutamyl 5-phosphate. ATP + L-Glutamate <=> ADP + L-Glutamyl 5-phosphate (R00239, EC 2.7.2.11). Catalysed by glutamate 5-kinase: proB (RND59_10125).
- L-Glutamyl 5-phosphate => L-Glutamate 5-semialdehyde. L-Glutamate 5-semialdehyde + Orthophosphate + NADP+ <=> L-Glutamyl 5-phosphate + NADPH + H+ (R03313, EC 1.2.1.41). Catalysed by glutamate-5-semialdehyde dehydrogenase: RND59_10130.
- L-Proline => (S)-1-Pyrroline-5-carboxylate. L-Proline + FAD <=> (S)-1-Pyrroline-5-carboxylate + FADH2 (R10507, EC 1.5.-.-). Catalysed by carbapenem biosynthesis protein CpmE: RND59_08400.

The pathway described above: Carbapenem biosynthesis - Vibrio ruber
KEGG pathway vru00332
Class: Metabolism > Biosynthesis of other secondary metabolites

Carbapenems are broad-spectrum beta-lactam antibiotics, which are often considered as the antibiotics of last resort. A naturally occurring carbapenem, thienamycin, was first discovered in Streptomyces cattleya. This diagram shows how a simple carbapenem, carbapenem-3-carboxylate, is synthesized from malonyl-CoA and pyrroline-5-carboxylate. For structurally complex carbapenems, such as thienamycin, olivanic acid, epi-thienamycin and carbapenems of the OA-6129 group, uncertainty remains about the mechanism and timing for the inversion of the C-5 carbapenam bridgehead, the desaturation of the C-2/C-3 bond and the attachment of the C-2 and C-6 side chains.

Modules complete in this genome
- Carbapenem-3-carboxylate biosynthesis, pyrroline-5-carboxylate + malonyl-CoA => carbapenem-3-carboxylate (M00675)
